MapMan bin: DNA damage response > nucleotide excision repair (NER) > multi-functional TFIIh complex > core module
Species: Aquilegia oxysepala
Database: MapMan bin assignment (PLAZA 5.0)
Identifier: 14.6.3.2
Parent bin: DNA damage response > nucleotide excision repair (NER) > multi-functional TFIIh complex
Child terms with annotated genes: DNA damage response > nucleotide excision repair (NER) > multi-functional TFIIh complex > core module > subunit XPD (1); DNA damage response > nucleotide excision repair (NER) > multi-functional TFIIh complex > core module > subunit SSL1 (1); DNA damage response > nucleotide excision repair (NER) > multi-functional TFIIh complex > core module > subunit SSL2/XPB (2); DNA damage response > nucleotide excision repair (NER) > multi-functional TFIIh complex > core module > subunit TFB1 (3); DNA damage response > nucleotide excision repair (NER) > multi-functional TFIIh complex > core module > subunit TFB2 (3); DNA damage response > nucleotide excision repair (NER) > multi-functional TFIIh complex > core module > subunit TFB4 (1); DNA damage response > nucleotide excision repair (NER) > multi-functional TFIIh complex > core module > subunit TFB5 (1)

DNA damage response > nucleotide excision repair (NER) > multi-functional TFIIh complex > core module > subunit XPD (1):
Aqoxy5G00512

DNA damage response > nucleotide excision repair (NER) > multi-functional TFIIh complex > core module > subunit SSL1 (1):
Aqoxy5G00340

DNA damage response > nucleotide excision repair (NER) > multi-functional TFIIh complex > core module > subunit SSL2/XPB (2):
Aqoxy1G00680, Aqoxy5G02024

DNA damage response > nucleotide excision repair (NER) > multi-functional TFIIh complex > core module > subunit TFB1 (3):
Aqoxy2G00893, Aqoxy3G00950, Aqoxy7G03331

DNA damage response > nucleotide excision repair (NER) > multi-functional TFIIh complex > core module > subunit TFB2 (3):
Aqoxy3G01794, Aqoxy3G01806, Aqoxy7G02591

DNA damage response > nucleotide excision repair (NER) > multi-functional TFIIh complex > core module > subunit TFB4 (1):
Aqoxy7G02121

DNA damage response > nucleotide excision repair (NER) > multi-functional TFIIh complex > core module > subunit TFB5 (1):
Aqoxy7G00621
